Pathway: Propanoate metabolism - Arachis hypogaea (peanut)
KEGG pathway ahf00640
Organism: Arachis hypogaea (peanut) (Eukaryotes > Plants > Eudicots > Pea family)
Projected from a reference pathway through KEGG orthologs, so not all of it need apply to this organism.
Class: Metabolism > Carbohydrate metabolism

## Malonate semialdehyde pathway, propanoyl-CoA => acetyl-CoA (module M00013, partly present)
Step 1: Propanoyl-CoA <=> Propenoyl-CoA. Propanoyl-CoA + Oxygen <=> Propenoyl-CoA + Hydrogen peroxide (R12356, EC 1.3.3.6). Catalysed by acyl-CoA oxidase: 112747745, 112789861, 112733299, 112791264, 112796916, 112720783, 112737736, 112800352, 112802428, 112728005.
Step 2: Propenoyl-CoA <=> 3-Hydroxypropionyl-CoA. 3-Hydroxypropionyl-CoA <=> Propenoyl-CoA + H2O (R03045, EC 4.2.1.17). Catalysed by enoyl-CoA hydratase: 112703210, 112723176.
Step 3: 3-Hydroxypropionyl-CoA => 3-Hydroxypropanoate. 3-Hydroxypropanoate + CoA <=> 3-Hydroxypropionyl-CoA + H2O (R03158, EC 3.1.2.4). Catalysed by 3-hydroxyisobutyryl-CoA hydrolase: 112767277, 112803656, 112803657, 112710279, 112749373, 112749374, 112749375, 112790270, 112714984, 112751631, 112751632, 112697562, 112735600, 112776490, 112755794, 112738132, 112799735, 112799736, 112784407, 112801742, 112726742.
Step 4: 3-Hydroxypropanoate <=> 3-Oxopropanoate. 3-Hydroxypropanoate + NAD+ <=> 3-Oxopropanoate + NADH + H+ (R01608, EC 1.1.1.59). Catalysed by 3-hydroxyisobutyrate/3-hydroxypropionate dehydrogenase: 112796184, 112741474.
Step 5: 3-Oxopropanoate => Acetyl-CoA. 3-Oxopropanoate + CoA + NAD+ <=> Acetyl-CoA + CO2 + NADH + H+ (R00705, EC 1.2.1.18, 1.2.1.27). Catalysed by malonate-semialdehyde dehydrogenase (acetylating) / methylmalonate-semialdehyde dehydrogenase: 112733384, 112733823, 112791317. Alternatively: 3-Oxopropanoate + CoA + NADP+ <=> Acetyl-CoA + CO2 + NADPH + H+ (R00706, EC 1.2.1.18). Catalysed by malonate-semialdehyde dehydrogenase (acetylating) / methylmalonate-semialdehyde dehydrogenase: 112733384, 112733823, 112791317.

## Further reactions
Propanoyl-CoA <=> Propionyladenylate. Propionyladenylate + CoA <=> AMP + Propanoyl-CoA (R00926, EC 6.2.1.1). Catalysed by acetyl-CoA synthetase: 112697041, 112754928.
Propionyladenylate <=> Propanoate. ATP + Propanoate <=> Diphosphate + Propionyladenylate (R01354, EC 6.2.1.1). Catalysed by acetyl-CoA synthetase: 112697041, 112754928.
Thiamin diphosphate + 2-Oxobutanoate => 2-(alpha-Hydroxypropyl)thiamine diphosphate. 2-Oxobutanoate + Thiamin diphosphate <=> 2-(alpha-Hydroxypropyl)thiamine diphosphate + CO2 (R10996, EC 1.2.4.4). Catalysed by 2-oxoisovalerate dehydrogenase E1 component subunit alpha: 112771329, 112715939, 112703016, 112784210; 2-oxoisovalerate dehydrogenase E1 component subunit beta: 112748248, 112751128, 112802214, 112727794.
2-(alpha-Hydroxypropyl)thiamine diphosphate + Enzyme N6-(lipoyl)lysine <=> Enzyme N6-(S-propyldihydrolipoyl)lysine + Thiamin diphosphate (R10997, EC 1.2.4.4). Catalysed by 2-oxoisovalerate dehydrogenase E1 component subunit alpha: 112771329, 112715939, 112703016, 112784210; 2-oxoisovalerate dehydrogenase E1 component subunit beta: 112748248, 112751128, 112802214, 112727794.
Enzyme N6-(S-propyldihydrolipoyl)lysine => Enzyme N6-(dihydrolipoyl)lysine + Propanoyl-CoA. Propanoyl-CoA + Enzyme N6-(dihydrolipoyl)lysine <=> CoA + Enzyme N6-(S-propyldihydrolipoyl)lysine (R10998, EC 2.3.1.168). Catalysed by 2-oxoisovalerate dehydrogenase E2 component (dihydrolipoyl transacylase): 112703707, 112723101.
Enzyme N6-(dihydrolipoyl)lysine => Enzyme N6-(lipoyl)lysine. Enzyme N6-(dihydrolipoyl)lysine + NAD+ <=> Enzyme N6-(lipoyl)lysine + NADH + H+ (R07618, EC 1.8.1.4). Catalysed by dihydrolipoyl dehydrogenase: 112703358, 112723153, 112723227, 112723240.
Acetyl-CoA => Malonyl-CoA. ATP + Acetyl-CoA + HCO3- <=> ADP + Orthophosphate + Malonyl-CoA (R00742, EC 6.4.1.2). Catalysed by acetyl-CoA carboxylase, biotin carboxylase subunit: 112732381, 112790756, 112751357, 112802000, 112802003; acetyl-CoA carboxylase carboxyl transferase subunit alpha: 112796965, 112797431, 112743586, 112744068; acetyl-CoA carboxylase carboxyl transferase subunit beta: 112708913, 112805994, accD (36489168), 112699532, 112735409, 112757919, 112782468, 114927263; acetyl-CoA carboxylase biotin carboxyl carrier protein: 112716481, 112776864, 112797580, 112797848, 112783193, 112744272, 112744550; acetyl-CoA carboxylase / biotin carboxylase 1: 112706148, 112764263.
Malonyl-CoA => Acetyl-CoA. Malonyl-CoA <=> Acetyl-CoA + CO2 (R00233, EC 4.1.1.9). Catalysed by malonyl-CoA decarboxylase: 112714435, 112783721.
(S)-Methylmalonate semialdehyde => Propanoyl-CoA. (S)-Methylmalonate semialdehyde + CoA + NAD+ <=> Propanoyl-CoA + CO2 + NADH + H+ (R00935, EC 1.2.1.27). Catalysed by malonate-semialdehyde dehydrogenase (acetylating) / methylmalonate-semialdehyde dehydrogenase: 112733384, 112733823, 112791317.
Succinate <=> Succinyl-CoA. GTP + Succinate + CoA <=> GDP + Orthophosphate + Succinyl-CoA (R00432, EC 6.2.1.4). Catalysed by succinyl-CoA synthetase alpha subunit: 114927418, 112751504; succinyl-CoA synthetase beta subunit: 112740606, 112727102.
2-Hydroxybutanoic acid <=> 2-Oxobutanoate. 2-Hydroxybutanoic acid + NAD+ <=> 2-Oxobutanoate + NADH + H+ (R01000, EC 1.1.1.27). Catalysed by L-lactate dehydrogenase: 112802888, 112749602, 112720825, 112801526.

## Compounds on the reference map, across all species
Acetyl-CoA; Succinate; Thiamin diphosphate; Malonyl-CoA; Succinyl-CoA; beta-Alanine; Propanoyl-CoA; 2-Oxobutanoate; Glycerone phosphate; Propanoate; (S)-Lactate; 3-Oxopropanoate; (S)-Lactaldehyde; Propanal; Acrylic acid; Methylglyoxal; Propane-1,2-diol; (S)-Methylmalonyl-CoA; Propynoate; Lactoyl-CoA; Propenoyl-CoA; 3-Hydroxypropanoate; (R)-Methylmalonyl-CoA; Methylmalonate; 2-Methylcitrate; beta-Alanyl-CoA; Propanoyl phosphate; (Z)-But-2-ene-1,2,3-tricarboxylate; (2S,3R)-3-Hydroxybutane-1,2,3-tricarboxylate; Hydroxyacetone; 3-Hydroxypropionyl-CoA; Propane-1-ol; Propionyladenylate; 2-Hydroxybutanoic acid; 3-Oxopropionyl-CoA; (S)-Methylmalonate semialdehyde; Enzyme N6-(lipoyl)lysine; Enzyme N6-(dihydrolipoyl)lysine; 2-(alpha-Hydroxypropyl)thiamine diphosphate; Enzyme N6-(S-propyldihydrolipoyl)lysine; 2-Methyl-trans-aconitate

## Related pathways
Glycolysis / Gluconeogenesis; Citrate cycle (TCA cycle); Glycine, serine and threonine metabolism; Cysteine and methionine metabolism; Valine, leucine and isoleucine degradation; beta-Alanine metabolism; Pyruvate metabolism; C5-Branched dibasic acid metabolism; Pantothenate and CoA biosynthesis
